# Biosynthesis of unsaturated fatty acids - Panthera uncia (snow leopard)
KEGG pathway puc01040
Organism: Panthera uncia (snow leopard) (Eukaryotes > Animals > Mammals > Carnivora)
The steps and any description are KEGG's general ones. This genome's genes are matched to them by orthology.
Class: Metabolism > Lipid metabolism

beta-Oxidation, peroxisome, VLCFA (module M00861, complete in this genome):
Step 1: (6Z,9Z,12Z,15Z,18Z,21Z)-Tetracosahexaenoyl-CoA => (2E,6Z,9Z,12Z,15Z,18Z,21Z)-Tetracosaheptaenoyl-CoA. (6Z,9Z,12Z,15Z,18Z,21Z)-Tetracosahexaenoyl-CoA + Oxygen <=> (2E,6Z,9Z,12Z,15Z,18Z,21Z)-Tetracosaheptaenoyl-CoA + Hydrogen peroxide (R07934, EC 1.3.3.6). Catalysed by acyl-CoA oxidase: ACOX3 (125922586), ACOX1 (125926346).
Step 2: (2E,6Z,9Z,12Z,15Z,18Z,21Z)-Tetracosaheptaenoyl-CoA => (3R,6Z,9Z,12Z,15Z,18Z,21Z)-3-Hydroxytetracosahexaenoyl-CoA. (3R,6Z,9Z,12Z,15Z,18Z,21Z)-3-Hydroxytetracosahexaenoyl-CoA <=> (2E,6Z,9Z,12Z,15Z,18Z,21Z)-Tetracosaheptaenoyl-CoA + H2O (R07935, EC 4.2.1.119). Catalysed by (3R)-3-hydroxyacyl-CoA dehydrogenase / 3a,7a,12a-trihydroxy-5b-cholest-24-enoyl-CoA hydratase / enoyl-CoA hydratase 2: HSD17B4 (125934835).
Step 3: (3R,6Z,9Z,12Z,15Z,18Z,21Z)-3-Hydroxytetracosahexaenoyl-CoA => (6Z,9Z,12Z,15Z,18Z,21Z)-3-Oxotetracosahexaenoyl-CoA. (3R,6Z,9Z,12Z,15Z,18Z,21Z)-3-Hydroxytetracosahexaenoyl-CoA + NAD+ <=> (6Z,9Z,12Z,15Z,18Z,21Z)-3-Oxotetracosahexaenoyl-CoA + NADH + H+ (R07936, EC 1.1.1.-). Catalysed by (3R)-3-hydroxyacyl-CoA dehydrogenase / 3a,7a,12a-trihydroxy-5b-cholest-24-enoyl-CoA hydratase / enoyl-CoA hydratase 2: HSD17B4.
Step 4: (6Z,9Z,12Z,15Z,18Z,21Z)-3-Oxotetracosahexaenoyl-CoA => (4Z,7Z,10Z,13Z,16Z,19Z)-Docosahexaenoyl-CoA. (4Z,7Z,10Z,13Z,16Z,19Z)-Docosahexaenoyl-CoA + Acetyl-CoA <=> CoA + (6Z,9Z,12Z,15Z,18Z,21Z)-3-Oxotetracosahexaenoyl-CoA (R07937, EC 2.3.1.16, 2.3.1.176). Catalysed by acetyl-CoA acyltransferase 1: ACAA1 (125921432); sterol carrier protein 2: SCP2 (125912605).
Step 5: New starting compound: (6Z,9Z,12Z,15Z,18Z)-Tetracosapentaenoyl-CoA => (2E,6Z,9Z,12Z,15Z,18Z)-Tetracosahexaenoyl-CoA. (6Z,9Z,12Z,15Z,18Z)-Tetracosapentaenoyl-CoA + Oxygen <=> (2E,6Z,9Z,12Z,15Z,18Z)-Tetracosahexaenoyl-CoA + Hydrogen peroxide (R07950, EC 1.3.3.6). Catalysed by acyl-CoA oxidase: ACOX3, ACOX1.
Step 6: (2E,6Z,9Z,12Z,15Z,18Z)-Tetracosahexaenoyl-CoA => (3R,6Z,9Z,12Z,15Z,18Z)-3-Hydroxytetracosapentaenoyl-CoA. (3R,6Z,9Z,12Z,15Z,18Z)-3-Hydroxytetracosapentaenoyl-CoA <=> (2E,6Z,9Z,12Z,15Z,18Z)-Tetracosahexaenoyl-CoA + H2O (R07951, EC 4.2.1.119). Catalysed by (3R)-3-hydroxyacyl-CoA dehydrogenase / 3a,7a,12a-trihydroxy-5b-cholest-24-enoyl-CoA hydratase / enoyl-CoA hydratase 2: HSD17B4.
Step 7: (3R,6Z,9Z,12Z,15Z,18Z)-3-Hydroxytetracosapentaenoyl-CoA => (6Z,9Z,12Z,15Z,18Z)-3-Oxotetracosapentaenoyl-CoA. (3R,6Z,9Z,12Z,15Z,18Z)-3-Hydroxytetracosapentaenoyl-CoA + NAD+ <=> (6Z,9Z,12Z,15Z,18Z)-3-Oxotetracosapentaenoyl-CoA + NADH + H+ (R07952, EC 1.1.1.-). Catalysed by (3R)-3-hydroxyacyl-CoA dehydrogenase / 3a,7a,12a-trihydroxy-5b-cholest-24-enoyl-CoA hydratase / enoyl-CoA hydratase 2: HSD17B4.
Step 8: (6Z,9Z,12Z,15Z,18Z)-3-Oxotetracosapentaenoyl-CoA => (4Z,7Z,10Z,13Z,16Z)-Docosapentaenoyl-CoA. (4Z,7Z,10Z,13Z,16Z)-Docosapentaenoyl-CoA + Acetyl-CoA <=> CoA + (6Z,9Z,12Z,15Z,18Z)-3-Oxotetracosapentaenoyl-CoA (R07953, EC 2.3.1.16, 2.3.1.176). Catalysed by acetyl-CoA acyltransferase 1: ACAA1; sterol carrier protein 2: SCP2.

Further reactions:
  (4Z,7Z,10Z,13Z,16Z,19Z)-Docosahexaenoyl-CoA => (4Z,7Z,10Z,13Z,16Z,19Z)-Docosahexaenoic acid. (4Z,7Z,10Z,13Z,16Z,19Z)-Docosahexaenoyl-CoA + H2O <=> CoA + (4Z,7Z,10Z,13Z,16Z,19Z)-Docosahexaenoic acid (R08180, EC 3.1.2.2). Catalysed by acyl-coenzyme A thioesterase 1/2/4: ACOT4 (125917563).
  Palmitoyl-CoA => Hexadecanoic acid. Palmitoyl-CoA + H2O <=> CoA + Hexadecanoic acid (R01274, EC 3.1.2.2). Catalysed by acyl-coenzyme A thioesterase 1/2/4: ACOT4; acyl-coenzyme A thioesterase 7: ACOT7 (125913170).
  Palmitoyl-CoA => 3-Oxostearoyl-CoA + CO2 + CoA. Malonyl-CoA + Palmitoyl-CoA <=> 3-Oxostearoyl-CoA + CoA + CO2 (R07758, EC 2.3.1.199). Catalysed by elongation of very long chain fatty acids protein 6: ELOVL6 (125923025).
  3-Oxostearoyl-CoA + NADPH + H+ => NADP+ + 3-Hydroxyoctadecanoyl-CoA. 3-Oxostearoyl-CoA + NADPH + H+ <=> 3-Hydroxyoctadecanoyl-CoA + NADP+ (R07759, EC 1.1.1.330). Catalysed by 17beta-estradiol 17-dehydrogenase / very-long-chain 3-oxoacyl-CoA reductase: HSD17B12 (125912828).
  3-Hydroxyoctadecanoyl-CoA => (2E)-Octadecenoyl-CoA. 3-Hydroxyoctadecanoyl-CoA <=> (2E)-Octadecenoyl-CoA + H2O (R07760, EC 4.2.1.134). Catalysed by very-long-chain (3R)-3-hydroxyacyl-CoA dehydratase: HACD3 (125910074), HACD1 (125920003), HACD2 (125921026), HACD4 (125925918).
  NADPH + H+ + (2E)-Octadecenoyl-CoA => Stearoyl-CoA. (2E)-Octadecenoyl-CoA + NADPH + H+ <=> Stearoyl-CoA + NADP+ (R07761, EC 1.3.1.93). Catalysed by very-long-chain enoyl-CoA reductase: 125922997, TECR (125929101).
  Stearoyl-CoA => Oleoyl-CoA. Stearoyl-CoA + 2 Ferrocytochrome b5 + Oxygen + 2 H+ <=> Oleoyl-CoA + 2 Ferricytochrome b5 + 2 H2O (R02222, EC 1.14.19.1). Catalysed by stearoyl-CoA desaturase (Delta-9 desaturase): SCD5 (125922872), SCD (125932884).
  Oleoyl-CoA => (9Z)-Octadecenoic acid. Oleoyl-CoA + H2O <=> CoA + (9Z)-Octadecenoic acid (R08176, EC 3.1.2.2). Catalysed by acyl-coenzyme A thioesterase 1/2/4: ACOT4; acyl-coenzyme A thioesterase 7: ACOT7.
  Linoleoyl-CoA => gamma-Linolenoyl-CoA. Linoleoyl-CoA + 2 Ferrocytochrome b5 + Oxygen + 2 H+ <=> gamma-Linolenoyl-CoA + 2 Ferricytochrome b5 + 2 H2O (R03814, EC 1.14.19.3). Catalysed by acyl-CoA 6-desaturase (Delta-6 desaturase): 125911228.
  gamma-Linolenoyl-CoA => (6Z,9Z,12Z)-Octadecatrienoic acid. gamma-Linolenoyl-CoA + H2O <=> CoA + (6Z,9Z,12Z)-Octadecatrienoic acid (R08181, EC 3.1.2.2). Catalysed by acyl-coenzyme A thioesterase 1/2/4: ACOT4; acyl-coenzyme A thioesterase 7: ACOT7.
  Linoleoyl-CoA => Linoleate. Linoleoyl-CoA + H2O <=> CoA + Linoleate (R08177, EC 3.1.2.2). Catalysed by acyl-coenzyme A thioesterase 1/2/4: ACOT4; acyl-coenzyme A thioesterase 7: ACOT7.
  (9Z,12Z,15Z)-Octadecatrienoyl-CoA => (6Z,9Z,12Z,15Z)-Octadecatetraenoyl-CoA. (9Z,12Z,15Z)-Octadecatrienoyl-CoA + 2 Ferrocytochrome b5 + Oxygen + 2 H+ <=> (6Z,9Z,12Z,15Z)-Octadecatetraenoyl-CoA + 2 Ferricytochrome b5 + 2 H2O (R07933, EC 1.14.19.3). Catalysed by acyl-CoA 6-desaturase (Delta-6 desaturase): 125911228.
  (9Z,12Z,15Z)-Octadecatrienoyl-CoA => (9Z,12Z,15Z)-Octadecatrienoic acid. (9Z,12Z,15Z)-Octadecatrienoyl-CoA + H2O <=> CoA + (9Z,12Z,15Z)-Octadecatrienoic acid (R08178, EC 3.1.2.2). Catalysed by acyl-coenzyme A thioesterase 1/2/4: ACOT4; acyl-coenzyme A thioesterase 7: ACOT7.
  Oleoyl-CoA => (6Z,9Z)-Octadecadienoyl-CoA. Oleoyl-CoA + 2 Ferrocytochrome b5 + Oxygen + 2 H+ <=> (6Z,9Z)-Octadecadienoyl-CoA + 2 Ferricytochrome b5 + 2 H2O (R12167, EC 1.14.19.3). Catalysed by acyl-CoA 6-desaturase (Delta-6 desaturase): 125911228.
  Stearoyl-CoA => Octadecanoic acid. Stearoyl-CoA + H2O <=> CoA + Octadecanoic acid (R08174, EC 3.1.2.2). Catalysed by acyl-coenzyme A thioesterase 1/2/4: ACOT4; acyl-coenzyme A thioesterase 7: ACOT7.
  Eicosanoyl-CoA => Icosanoic acid. Eicosanoyl-CoA + H2O <=> CoA + Icosanoic acid (R08175, EC 3.1.2.2). Catalysed by acyl-coenzyme A thioesterase 1/2/4: ACOT4.
  (9Z,12Z,15Z,18Z,21Z)-Tetracosapentaenoyl-CoA => (6Z,9Z,12Z,15Z,18Z,21Z)-Tetracosahexaenoyl-CoA. (9Z,12Z,15Z,18Z,21Z)-Tetracosapentaenoyl-CoA + 2 Ferrocytochrome b5 + Oxygen + 2 H+ <=> (6Z,9Z,12Z,15Z,18Z,21Z)-Tetracosahexaenoyl-CoA + 2 Ferricytochrome b5 + 2 H2O (R11110, EC 1.14.19.3). Catalysed by acyl-CoA 6-desaturase (Delta-6 desaturase): 125911228.
  (9Z,12Z,15Z,18Z)-Tetracosatetraenoyl-CoA => (6Z,9Z,12Z,15Z,18Z)-Tetracosapentaenoyl-CoA. (9Z,12Z,15Z,18Z)-Tetracosatetraenoyl-CoA + 2 Ferrocytochrome b5 + Oxygen + 2 H+ <=> (6Z,9Z,12Z,15Z,18Z)-Tetracosapentaenoyl-CoA + 2 Ferricytochrome b5 + 2 H2O (R11111, EC 1.14.19.3). Catalysed by acyl-CoA 6-desaturase (Delta-6 desaturase): 125911228.
  Icosenoyl-CoA => (8Z,11Z)-Icosadienoyl-CoA. Icosenoyl-CoA + 2 Ferrocytochrome b5 + Oxygen + 2 H+ <=> (8Z,11Z)-Icosadienoyl-CoA + 2 Ferricytochrome b5 + 2 H2O (R12168, EC 1.14.19.3). Catalysed by acyl-CoA 6-desaturase (Delta-6 desaturase): 125911228.
  (8Z,11Z)-Icosadienoyl-CoA => (5Z,8Z,11Z)-Icosatrienoyl-CoA. (8Z,11Z)-Icosadienoyl-CoA + 2 Ferrocytochrome b5 + Oxygen + 2 H+ <=> (5Z,8Z,11Z)-Icosatrienoyl-CoA + 2 Ferricytochrome b5 + 2 H2O (R12169, EC 1.14.19.44). Catalysed by acyl-CoA (8-3)-desaturase (Delta-5 desaturase): 125911233.
  (11Z,14Z,17Z)-Icosatrienoyl-CoA => (8Z,11Z,14Z,17Z)-Icosatetraenoyl-CoA. (11Z,14Z,17Z)-Icosatrienoyl-CoA + 2 Ferrocytochrome b5 + Oxygen + 2 H+ <=> (8Z,11Z,14Z,17Z)-Icosatetraenoyl-CoA + 2 Ferricytochrome b5 + 2 H2O (R12170, EC 1.14.19.3). Catalysed by acyl-CoA 6-desaturase (Delta-6 desaturase): 125911228.
  (8Z,11Z,14Z,17Z)-Icosatetraenoyl-CoA => (5Z,8Z,11Z,14Z,17Z)-Icosapentaenoyl-CoA. (8Z,11Z,14Z,17Z)-Icosatetraenoyl-CoA + 2 Ferrocytochrome b5 + Oxygen + 2 H+ <=> (5Z,8Z,11Z,14Z,17Z)-Icosapentaenoyl-CoA + 2 Ferricytochrome b5 + 2 H2O (R11060, EC 1.14.19.44). Catalysed by acyl-CoA (8-3)-desaturase (Delta-5 desaturase): 125911233.
  (5Z,8Z,11Z,14Z,17Z)-Icosapentaenoyl-CoA => (5Z,8Z,11Z,14Z,17Z)-Icosapentaenoic acid. (5Z,8Z,11Z,14Z,17Z)-Icosapentaenoyl-CoA + H2O <=> CoA + (5Z,8Z,11Z,14Z,17Z)-Icosapentaenoic acid (R08179, EC 3.1.2.2). Catalysed by acyl-coenzyme A thioesterase 1/2/4: ACOT4.
  (11Z,14Z)-Icosadienoyl-CoA => 8,11,14-Eicosatrienoyl-CoA. (11Z,14Z)-Icosadienoyl-CoA + 2 Ferrocytochrome b5 + Oxygen + 2 H+ <=> 8,11,14-Eicosatrienoyl-CoA + 2 Ferricytochrome b5 + 2 H2O (R12171, EC 1.14.19.3). Catalysed by acyl-CoA 6-desaturase (Delta-6 desaturase): 125911228.
  8,11,14-Eicosatrienoyl-CoA => Dihomo-gamma-linolenate. 8,11,14-Eicosatrienoyl-CoA + H2O <=> CoA + Dihomo-gamma-linolenate (R08182, EC 3.1.2.2). Catalysed by acyl-coenzyme A thioesterase 1/2/4: ACOT4.
  8,11,14-Eicosatrienoyl-CoA => Arachidonyl-CoA. 8,11,14-Eicosatrienoyl-CoA + 2 Ferrocytochrome b5 + Oxygen + 2 H+ <=> Arachidonyl-CoA + 2 Ferricytochrome b5 + 2 H2O (R11059, EC 1.14.19.44). Catalysed by acyl-CoA (8-3)-desaturase (Delta-5 desaturase): 125911233.
  Arachidonyl-CoA => Arachidonate. Arachidonyl-CoA + H2O <=> CoA + Arachidonate (R08183, EC 3.1.2.2). Catalysed by acyl-coenzyme A thioesterase 1/2/4: ACOT4.
  Palmitoyl-CoA => Sapienoyl-CoA. Palmitoyl-CoA + 2 Ferrocytochrome b5 + Oxygen + 2 H+ <=> Sapienoyl-CoA + 2 Ferricytochrome b5 + 2 H2O (R12172, EC 1.14.19.3). Catalysed by acyl-CoA 6-desaturase (Delta-6 desaturase): 125911228.
  Palmitoyl-CoA => Palmitoleoyl-CoA. Palmitoyl-CoA + 2 Ferrocytochrome b5 + Oxygen + 2 H+ <=> Palmitoleoyl-CoA + 2 Ferricytochrome b5 + 2 H2O (R12173, EC 1.14.19.1). Catalysed by stearoyl-CoA desaturase (Delta-9 desaturase): SCD5, SCD.

Other genes on the map:
  BAAT (125926097): bile acid-CoA:amino acid N-acyltransferase [K00659; EC 2.3.1.65, 3.1.2.27, 3.1.2.2]
  125926223: LOW QUALITY PROTEIN: bile acid-CoA:amino acid N-acyltransferase-like [K00659; EC 2.3.1.65, 3.1.2.27, 3.1.2.2]
  ELOVL2 (125939568): elongation of very long chain fatty acids protein 2 [K10205; EC 2.3.1.199]
  ELOVL5 (125938580): elongation of very long chain fatty acids protein 5 isoform X1 [K10244; EC 2.3.1.199]
  ELOVL1 (125912681): elongation of very long chain fatty acids protein 1 isoform X1 [K10247; EC 2.3.1.199]
  ELOVL3 (125933527): elongation of very long chain fatty acids protein 3 [K10248; EC 2.3.1.199]
  ELOVL4 (125938654): elongation of very long chain fatty acids protein 4 [K10249; EC 2.3.1.199]
  ELOVL7 (125934926): elongation of very long chain fatty acids protein 7 [K10250; EC 2.3.1.199]

Modules complete in this genome:
  Fatty acid elongation in endoplasmic reticulum (M00415)
  beta-Oxidation, peroxisome, VLCFA (M00861)
